EMBL GEMs Geodermatophilus nigrescens DSM 45408: Folate Metabolism
Organism: Geodermatophilus nigrescens DSM 45408
15 reactions and 16 genes.
The model file names no subsystems; reactions are grouped by the subsystem or pathway that their identifiers have in BiGG, VMH, KEGG or MetaCyc, so a group may be only a fragment of its pathway.

- NADPH + Folate → 7,8-Dihydrofolate + NADP+ in the cytosol. Folate reductase (EC 1.5.1.3), encoded by WP_073420619.1.
- Glycolaldehyde + H2O + NAD+ → Glycolate + 2 H+ + NADH in the cytosol. Glycolaldehyde dehydrogenase (EC 1.2.1.21), encoded by WP_073421960.1 or WP_073422528.1.
- ATP + 2 Amino 4 hydroxy 6 hydroxymethyl 7 8 dihydropteridine → AMP + H+ + 2 Amino 4 hydroxy 6 hydroxymethyl 7 8 dihydropteridine diphosphate in the cytosol. 2-amino-4-hydroxy-6-hydroxymethyldihydropteridine diphosphokinase, encoded by WP_073418354.1.
- 4-Aminobenzoate + 2 Amino 4 hydroxy 6 hydroxymethyl 7 8 dihydropteridine diphosphate → Dihydropteroate + Diphosphate in the cytosol. Dihydropteroate synthase (EC 2.5.1.15), encoded by WP_073419472.1 or WP_083628096.1.
- 5-Formyltetrahydrofolate + H+ → H2O + 5,10-Methenyltetrahydrofolate in the cytosol. Aminomethyltransferase (EC 2.1.2.10), encoded by WP_073422345.1.
- H2O + 5,10-Methenyltetrahydrofolate ⇌ 10-Formyltetrahydrofolate + H+ in the cytosol. Methenyltetrahydrofolate cyclohydrolase (EC 3.5.4.9), encoded by WP_073419697.1 or WP_073421461.1.
- 10-Formyltetrahydrofolate + H2O → Formate + H+ + 5,6,7,8-Tetrahydrofolate in the cytosol. Formyltetrahydrofolate deformylase (EC 3.5.1.10), encoded by WP_073419719.1 or WP_073420215.1.
- Glycine + NAD+ + 5,6,7,8-Tetrahydrofolate → CO2 + 5,10-Methylenetetrahydrofolate + NADH + Ammonium in the cytosol. Glycine Cleavage System (EC 2.1.2.10), encoded by WP_073419796.1.
- 5,10-Methylenetetrahydrofolate + NADP+ ⇌ 5,10-Methenyltetrahydrofolate + NADPH in the cytosol. Methylenetetrahydrofolate dehydrogenase (NADP) (EC 1.5.1.5), encoded by WP_073419697.1 or WP_073421461.1.
- H2O + 5,10-Methenyltetrahydrofolate → 5-Formyltetrahydrofolate + H+ in the cytosol. Tetrahydrofolate aminomethyltransferase (EC 2.1.2.10), encoded by WP_073422478.1.
- 5-Formyltetrahydrofolate + ATP → ADP + 5,10-Methenyltetrahydrofolate + Phosphate in the cytosol. 5 formethyltetrahydrofolate cyclo ligase (EC 6.3.3.2), encoded by WP_073418558.1.
- 5,10-Methylenetetrahydrofolate + NAD+ → 5,10-Methenyltetrahydrofolate + NADH in the cytosol. Methylenetetrahydrofolate dehydrogenase  NAD (EC 1.5.1.15), encoded by WP_073421461.1.
- 2 H+ + 5,10-Methylenetetrahydrofolate + NADH → 5-Methyltetrahydrofolate + NAD+ in the cytosol. 5,10-methylenetetrahydrofolate reductase (NADH) (EC 1.5.1.20), encoded by WP_073422387.1.
- H+ + 5,10-Methylenetetrahydrofolate + NADH → 5-Methyltetrahydrofolate + NAD+ in the cytosol. 5,10-methylenetetrahydrofolate reductase (NADH) (EC 1.5.1.20), encoded by WP_073422387.1.
- 2 H+ + 5,10-Methylenetetrahydrofolate + NADPH → 5-Methyltetrahydrofolate + NADP+ in the cytosol. 5 10 methylenetetrahydrofolatereductase  NADPH (EC 1.5.1.20), encoded by WP_073419698.1 or WP_073422387.1.

Genes: WP_073419472.1, WP_083628096.1, WP_073420619.1, WP_073422345.1, WP_073418558.1, WP_073419719.1, WP_073420215.1, WP_073421960.1, WP_073422528.1, WP_073419796.1, WP_073418354.1, WP_073419697.1, WP_073421461.1, WP_073422387.1, WP_073419698.1, WP_073422478.1